Organism: Sneathia vaginalis. Proteins placed by automatic annotation (unreviewed entries).

Sub-pathway: AMP from ADP
Step 1 of 1: adenylate kinase (EC 2.7.4.3). Genes: adk (VC03_00730, A0A0E3ZAV1)
  AMP + ATP = 2 ADP [RHEA:12973]

Sub-pathway: AMP from adenine
Step 1 of 1: adenine phosphoribosyltransferase (EC 2.4.2.7). Genes: apt (VC03_06270, A0A0E3ZB66)
  AMP + diphosphate = 5-phospho-alpha-D-ribose 1-diphosphate + adenine [RHEA:16609]

Pathway: AMP biosynthesis via salvage pathway (purine metabolism) in Sneathia vaginalis.
